A KEGG organism pathway
Organism: Leisingera aquaemixtae (Prokaryotes > Bacteria > Alphaproteobacteria > Leisingera)
Projected from a reference pathway through KEGG orthologs, so not all of it need apply to this organism.

## Reaction sequence 1
Step 1: Pyruvate + Thiamin diphosphate => 2-(alpha-Hydroxyethyl)thiamine diphosphate. Pyruvate + Thiamin diphosphate <=> 2-(alpha-Hydroxyethyl)thiamine diphosphate + CO2 (R00014, EC 1.2.4.1). Catalysed by pyruvate dehydrogenase E1 component subunit alpha: pdhA (R2C4_09365); pyruvate dehydrogenase E1 component subunit beta: R2C4_09370; pyruvate dehydrogenase E1 component: R2C4_20645.
Step 2: 2-(alpha-Hydroxyethyl)thiamine diphosphate + Enzyme N6-(lipoyl)lysine <=> [Dihydrolipoyllysine-residue acetyltransferase] S-acetyldihydrolipoyllysine + Thiamin diphosphate (R03270, EC 1.2.4.1). Catalysed by pyruvate dehydrogenase E1 component subunit alpha: pdhA; pyruvate dehydrogenase E1 component subunit beta: R2C4_09370; pyruvate dehydrogenase E1 component: R2C4_20645.
Step 3: [Dihydrolipoyllysine-residue acetyltransferase] S-acetyldihydrolipoyllysine => Acetyl-CoA + Enzyme N6-(dihydrolipoyl)lysine. Acetyl-CoA + Enzyme N6-(dihydrolipoyl)lysine <=> CoA + [Dihydrolipoyllysine-residue acetyltransferase] S-acetyldihydrolipoyllysine (R02569, EC 2.3.1.12). Catalysed by pyruvate dehydrogenase E2 component (dihydrolipoyllysine-residue acetyltransferase): R2C4_01825, R2C4_09380.
Alternative to steps 1-3: Pyruvate => Acetyl-CoA. Pyruvate + CoA + NAD+ <=> Acetyl-CoA + CO2 + NADH + H+ (R00209, EC 1.2.1.104). Catalysed by pyruvate dehydrogenase E1 component subunit alpha: pdhA; pyruvate dehydrogenase E1 component subunit beta: R2C4_09370; pyruvate dehydrogenase E1 component: R2C4_20645; dihydrolipoyl dehydrogenase: lpdA (R2C4_03620), lpdA (R2C4_00520), lpdA (R2C4_09270), lpdA (R2C4_13705); pyruvate dehydrogenase E2 component (dihydrolipoyllysine-residue acetyltransferase): R2C4_01825, R2C4_09380.
Step 4: Enzyme N6-(dihydrolipoyl)lysine <=> Enzyme N6-(lipoyl)lysine. Enzyme N6-(dihydrolipoyl)lysine + NAD+ <=> Enzyme N6-(lipoyl)lysine + NADH + H+ (R07618, EC 1.8.1.4). Catalysed by dihydrolipoyl dehydrogenase: lpdA.

## Reaction sequence 2
Step 1: Octanoyl-[acp] => [Lipoyl-carrier protein E2]-N6-octanoyl-L-lysine. Octanoyl-[acp] + Lipoyl-carrier protein E2 <=> [Lipoyl-carrier protein E2]-N6-octanoyl-L-lysine + Acyl-carrier protein (R12427, EC 2.3.1.181). Catalysed by lipoyl(octanoyl) transferase: lipB (R2C4_04650).
Step 2: [Lipoyl-carrier protein E2]-N6-octanoyl-L-lysine => Enzyme N6-(dihydrolipoyl)lysine. [Lipoyl-carrier protein E2]-N6-octanoyl-L-lysine + [Fe-S] cluster scaffold protein carrying a [4Fe-4S]2+ cluster + 2 S-Adenosyl-L-methionine + 2 Reduced [2Fe-2S] ferredoxin + 8 H+ <=> Enzyme N6-(dihydrolipoyl)lysine + [Fe-S] cluster scaffold protein + 2 Hydrogen sulfide + 4 Fe2+ + 2 L-Methionine + 2 5'-Deoxyadenosine + 2 Oxidized [2Fe-2S] ferredoxin (R12423, EC 2.8.1.8). Catalysed by lipoyl synthase: lipA (R2C4_03615), lipA (R2C4_08045).
Step 3: From the substrate of step 1: Octanoyl-[acp] => [Glycine cleavage system H]-N6-octanoyl-L-lysine. Octanoyl-[acp] + Glycine cleavage system H <=> [Glycine cleavage system H]-N6-octanoyl-L-lysine + Acyl-carrier protein (R12428, EC 2.3.1.181). Catalysed by lipoyl(octanoyl) transferase: lipB.
Step 4: [Glycine cleavage system H]-N6-octanoyl-L-lysine => Dihydrolipoylprotein. [Glycine cleavage system H]-N6-octanoyl-L-lysine + [Fe-S] cluster scaffold protein carrying a [4Fe-4S]2+ cluster + 2 S-Adenosyl-L-methionine + 2 Reduced [2Fe-2S] ferredoxin + 8 H+ <=> Dihydrolipoylprotein + [Fe-S] cluster scaffold protein + 2 Hydrogen sulfide + 4 Fe2+ + 2 L-Methionine + 2 5'-Deoxyadenosine + 2 Oxidized [2Fe-2S] ferredoxin (R12424, EC 2.8.1.8). Catalysed by lipoyl synthase: lipA.

## Reaction sequence 3
Step 1: Glycine + Lipoylprotein <=> [Protein]-S8-aminomethyldihydrolipoyllysine + CO2 (R03425, EC 1.4.4.2). Catalysed by glycine cleavage system P protein (glycine dehydrogenase): gcvP (R2C4_03595).
Step 2: [Protein]-S8-aminomethyldihydrolipoyllysine + Tetrahydrofolate <=> Dihydrolipoylprotein + 5,10-Methylenetetrahydrofolate + Ammonia (R04125, EC 2.1.2.10). Catalysed by glycine cleavage system T protein (aminomethyltransferase): R2C4_19725, tdm (R2C4_19775), gcvT (R2C4_03605).
Step 3: Dihydrolipoylprotein <=> Lipoylprotein. Dihydrolipoylprotein + NAD+ <=> Lipoylprotein + NADH + H+ (R03815, EC 1.8.1.4). Catalysed by dihydrolipoyl dehydrogenase: lpdA.
Step 4: From the substrate of step 2: Glycine + Tetrahydrofolate => Ammonia + 5,10-Methylenetetrahydrofolate. Glycine + Tetrahydrofolate + NAD+ <=> 5,10-Methylenetetrahydrofolate + Ammonia + CO2 + NADH + H+ (R01221, EC 1.4.1.27). Catalysed by glycine cleavage system P protein (glycine dehydrogenase): gcvP; dihydrolipoyl dehydrogenase: lpdA; glycine cleavage system T protein (aminomethyltransferase): R2C4_19725, tdm, gcvT; glycine cleavage system H protein: gcvH (R2C4_04035), gcvH (R2C4_03600).

## Further reactions
Links Enzyme N6-(dihydrolipoyl)lysine + 2-Methylpropanoyl-CoA and [Dihydrolipoyllysine-residue (2-methylpropanoyl)transferase] S-(2-methylpropanoyl)dihydrolipoyllysine. 2-Methylpropanoyl-CoA + Enzyme N6-(dihydrolipoyl)lysine <=> CoA + [Dihydrolipoyllysine-residue (2-methylpropanoyl)transferase] S-(2-methylpropanoyl)dihydrolipoyllysine (R02662, EC 2.3.1.168). Catalysed by 2-oxoisovalerate dehydrogenase E2 component (dihydrolipoyl transacylase): R2C4_00525, R2C4_01705.
Links Enzyme N6-(dihydrolipoyl)lysine + (S)-2-Methylbutanoyl-CoA and [Dihydrolipoyllysine-residue (2-methylpropanoyl)transferase] S-(2-methylbutanoyl)dihydrolipoyllysine. (S)-2-Methylbutanoyl-CoA + Enzyme N6-(dihydrolipoyl)lysine <=> CoA + [Dihydrolipoyllysine-residue (2-methylpropanoyl)transferase] S-(2-methylbutanoyl)dihydrolipoyllysine (R03174, EC 2.3.1.168). Catalysed by 2-oxoisovalerate dehydrogenase E2 component (dihydrolipoyl transacylase): R2C4_00525, R2C4_01705.
Links Enzyme N6-(dihydrolipoyl)lysine + 3-Methylbutanoyl-CoA and [Dihydrolipoyllysine-residue (2-methylpropanoyl)transferase] S-(3-methylbutanoyl)dihydrolipoyllysine. 3-Methylbutanoyl-CoA + Enzyme N6-(dihydrolipoyl)lysine <=> CoA + [Dihydrolipoyllysine-residue (2-methylpropanoyl)transferase] S-(3-methylbutanoyl)dihydrolipoyllysine (R04097, EC 2.3.1.168). Catalysed by 2-oxoisovalerate dehydrogenase E2 component (dihydrolipoyl transacylase): R2C4_00525, R2C4_01705.
2-Oxoglutarate + Thiamin diphosphate => 3-Carboxy-1-hydroxypropyl-ThPP. 2-Oxoglutarate + Thiamin diphosphate <=> 3-Carboxy-1-hydroxypropyl-ThPP + CO2 (R00621, EC 1.2.4.2). Catalysed by 2-oxoglutarate dehydrogenase E1 component: R2C4_13680.
3-Carboxy-1-hydroxypropyl-ThPP + Enzyme N6-(lipoyl)lysine <=> [Dihydrolipoyllysine-residue succinyltransferase] S-succinyldihydrolipoyllysine + Thiamin diphosphate (R03316, EC 1.2.4.2). Catalysed by 2-oxoglutarate dehydrogenase E1 component: R2C4_13680.
Links Thiamin diphosphate + 3-Methyl-2-oxobutanoic acid and 2-Methyl-1-hydroxypropyl-ThPP. 3-Methyl-2-oxobutanoic acid + Thiamin diphosphate <=> 2-Methyl-1-hydroxypropyl-ThPP + CO2 (R07599, EC 1.2.4.4). Catalysed by 2-oxoisovalerate dehydrogenase E1 component subunit alpha: R2C4_00535, pdhA (R2C4_01715); 2-oxoisovalerate dehydrogenase E1 component subunit beta: R2C4_00530, R2C4_01710; 2-oxoisovalerate dehydrogenase E1 component: R2C4_18820.
Links 2-Methyl-1-hydroxypropyl-ThPP + Enzyme N6-(lipoyl)lysine and Thiamin diphosphate + [Dihydrolipoyllysine-residue (2-methylpropanoyl)transferase] S-(2-methylpropanoyl)dihydrolipoyllysine. 2-Methyl-1-hydroxypropyl-ThPP + Enzyme N6-(lipoyl)lysine <=> [Dihydrolipoyllysine-residue (2-methylpropanoyl)transferase] S-(2-methylpropanoyl)dihydrolipoyllysine + Thiamin diphosphate (R07600, EC 1.2.4.4). Catalysed by 2-oxoisovalerate dehydrogenase E1 component subunit alpha: R2C4_00535, pdhA; 2-oxoisovalerate dehydrogenase E1 component subunit beta: R2C4_00530, R2C4_01710; 2-oxoisovalerate dehydrogenase E1 component: R2C4_18820.
Links Thiamin diphosphate + 4-Methyl-2-oxopentanoate and 3-Methyl-1-hydroxybutyl-ThPP. 4-Methyl-2-oxopentanoate + Thiamin diphosphate <=> 3-Methyl-1-hydroxybutyl-ThPP + CO2 (R07601, EC 1.2.4.4). Catalysed by 2-oxoisovalerate dehydrogenase E1 component subunit alpha: R2C4_00535, pdhA; 2-oxoisovalerate dehydrogenase E1 component subunit beta: R2C4_00530, R2C4_01710; 2-oxoisovalerate dehydrogenase E1 component: R2C4_18820.
Links 3-Methyl-1-hydroxybutyl-ThPP + Enzyme N6-(lipoyl)lysine and Thiamin diphosphate + [Dihydrolipoyllysine-residue (2-methylpropanoyl)transferase] S-(3-methylbutanoyl)dihydrolipoyllysine. 3-Methyl-1-hydroxybutyl-ThPP + Enzyme N6-(lipoyl)lysine <=> [Dihydrolipoyllysine-residue (2-methylpropanoyl)transferase] S-(3-methylbutanoyl)dihydrolipoyllysine + Thiamin diphosphate (R07602, EC 1.2.4.4). Catalysed by 2-oxoisovalerate dehydrogenase E1 component subunit alpha: R2C4_00535, pdhA; 2-oxoisovalerate dehydrogenase E1 component subunit beta: R2C4_00530, R2C4_01710; 2-oxoisovalerate dehydrogenase E1 component: R2C4_18820.
Links Thiamin diphosphate + (S)-3-Methyl-2-oxopentanoic acid and 2-Methyl-1-hydroxybutyl-ThPP. (S)-3-Methyl-2-oxopentanoic acid + Thiamin diphosphate <=> 2-Methyl-1-hydroxybutyl-ThPP + CO2 (R07603, EC 1.2.4.4). Catalysed by 2-oxoisovalerate dehydrogenase E1 component subunit alpha: R2C4_00535, pdhA; 2-oxoisovalerate dehydrogenase E1 component subunit beta: R2C4_00530, R2C4_01710; 2-oxoisovalerate dehydrogenase E1 component: R2C4_18820.
Links 2-Methyl-1-hydroxybutyl-ThPP + Enzyme N6-(lipoyl)lysine and Thiamin diphosphate + [Dihydrolipoyllysine-residue (2-methylpropanoyl)transferase] S-(2-methylbutanoyl)dihydrolipoyllysine. 2-Methyl-1-hydroxybutyl-ThPP + Enzyme N6-(lipoyl)lysine <=> [Dihydrolipoyllysine-residue (2-methylpropanoyl)transferase] S-(2-methylbutanoyl)dihydrolipoyllysine + Thiamin diphosphate (R07604, EC 1.2.4.4). Catalysed by 2-oxoisovalerate dehydrogenase E1 component subunit alpha: R2C4_00535, pdhA; 2-oxoisovalerate dehydrogenase E1 component subunit beta: R2C4_00530, R2C4_01710; 2-oxoisovalerate dehydrogenase E1 component: R2C4_18820.
[Dihydrolipoyllysine-residue succinyltransferase] S-glutaryldihydrolipoyllysine => Enzyme N6-(dihydrolipoyl)lysine + Glutaryl-CoA. Glutaryl-CoA + Enzyme N6-(dihydrolipoyl)lysine <=> CoA + [Dihydrolipoyllysine-residue succinyltransferase] S-glutaryldihydrolipoyllysine (R02571, EC 2.3.1.61). Catalysed by 2-oxoglutarate dehydrogenase E2 component (dihydrolipoamide succinyltransferase): odhB (R2C4_13685).
[Dihydrolipoyllysine-residue succinyltransferase] S-succinyldihydrolipoyllysine => Succinyl-CoA + Enzyme N6-(dihydrolipoyl)lysine. Succinyl-CoA + Enzyme N6-(dihydrolipoyl)lysine <=> CoA + [Dihydrolipoyllysine-residue succinyltransferase] S-succinyldihydrolipoyllysine (R02570, EC 2.3.1.61). Catalysed by 2-oxoglutarate dehydrogenase E2 component (dihydrolipoamide succinyltransferase): odhB.

The pathway described above: Lipoic acid metabolism - Leisingera aquaemixtae
KEGG pathway laqu00785
Class: Metabolism > Metabolism of cofactors and vitamins

## Modules complete in this genome
Glycine cleavage system (M00621)
Pyruvate oxidation, pyruvate => acetyl-CoA (M00307)
Lipoic acid biosynthesis, plants and bacteria, octanoyl-ACP => dihydrolipoyl-E2/H (M00881)
